Pathway: Arginine biosynthesis - Aurantivibrio plasticivorans 4NK60-0013
KEGG pathway aplv00220
Organism: Aurantivibrio plasticivorans 4NK60-0013 (Prokaryotes > Bacteria > other Gammaproteobacteria > Cellvibrionales)
Projected from a reference pathway through KEGG orthologs, so not all of it need apply to this organism.
Only part of this genome's gene assignments is listed here.
Class: Metabolism > Amino acid metabolism

[Reactions]
- N-Acetyl-L-glutamate => N-Acetyl-L-glutamate 5-phosphate. ATP + N-Acetyl-L-glutamate <=> ADP + N-Acetyl-L-glutamate 5-phosphate (R02649, EC 2.7.2.8). Catalysed by acetylglutamate kinase: argB (NBRC116180_37620).
- Urea => Ammonia + HCO3-. Urea + 2 H2O <=> HCO3- + 2 Ammonia (R13420, EC 3.5.1.5). Catalysed by urease subunit alpha: ureC (NBRC116180_01340).
